Fatty Acid Degradation in Cellulophaga tyrosinoxydans DSM 21164
Subsystem of EMBL GEMs Cellulophaga tyrosinoxydans DSM 21164, a genome-scale metabolic model of Cellulophaga tyrosinoxydans DSM 21164. It holds 3 reactions and 3 genes.
The model file names no subsystems; reactions are grouped by the subsystem or pathway that their identifiers have in BiGG, VMH, KEGG or MetaCyc, so a group may be only a fragment of its pathway.

- Crotonoyl-CoA + H+ + NADH => Butanoyl-CoA + NAD+ in the cytosol. Acyl-CoA dehydrogenase (butanoyl-CoA) (EC 1.3.99.2), encoded by WP_084061659.1 or WP_084063071.1.
- H+ + Trans-Hex-2-enoyl-CoA + NADH => Hexanoyl-CoA (n-C6:0CoA) + NAD+ in the cytosol. Acyl-CoA dehydrogenase (hexanoyl-CoA) (EC 1.3.1.44), encoded by WP_084061659.1.
- ATP + CoA + Tetradecanoate (n-C14:0) => AMP + Diphosphate + Tetradecanoyl-CoA (n-C14:0CoA) in the cytosol. Fatty acid  CoA ligase  tetradecanoate, encoded by WP_084060962.1.